Alanine and Aspartate Metabolism in Geobacter metallireducens GS 15
Subsystem of EMBL GEMs Geobacter metallireducens GS 15, a genome-scale metabolic model of Geobacter metallireducens GS 15. It holds 6 reactions and 10 genes.
The model file names no subsystems; reactions are grouped by the subsystem or pathway that their identifiers have in BiGG, VMH, KEGG or MetaCyc, so a group may be only a fragment of its pathway.

1. Alanine racemase (ALAR), EC 5.1.1.1
   L-Alanine <=> D-Alanine  (cytosol)
   Genes: WP_004512844.1

2. L-alanine transaminase (ALATA_L), EC 2.6.1.2
   2-Oxoglutarate + L-Alanine <=> L-Glutamate + Pyruvate  (cytosol)
   Genes: WP_004513889.1

3. Aspartate transaminase (ASPTA), EC 2.6.1.1
   2-Oxoglutarate + L-Aspartate <=> L-Glutamate + Oxaloacetate  (cytosol)
   Genes: WP_004512549.1 or WP_004513889.1 or WP_004514449.1 or WP_004514587.1 or WP_004514661.1

4. Asparagine synthase (glutamine-hydrolysing) (ASNS1), EC 6.3.5.4
   L-Aspartate + ATP + L-Glutamine + H2O => AMP + L-Asparagine + L-Glutamate + H+ + Diphosphate  (cytosol)
   Genes: WP_004512926.1 or WP_011365930.1

5. L-aspartate oxidase (ASPO1), EC 1.4.3.2
   L-Aspartate + H2O + O2 => Hydrogen peroxide + Ammonium + Oxaloacetate  (cytosol)
   Genes: WP_011365980.1

6. L-aspartase (ASPT), EC 4.3.1.1
   L-Aspartate => Fumarate + Ammonium  (cytosol)
   Genes: WP_004514536.1